Butanoate metabolism in Xanthomonas massiliensis CSUR P2129
Subsystem of AGORA2 Xanthomonas massiliensis CSUR P2129, a genome-scale metabolic model of Xanthomonas massiliensis CSUR P2129, version 2.01. It holds 8 reactions and 10 genes.

reaction | equation | compartment | EC | gene rule | PMID
(S)-3-Hydroxybutanoyl-coa[c] 3-epimerase | (S)-3-hydroxybutanoyl-CoA(4-) <=> (R)-3-hydroxybutanoyl-CoA(4-) | cytosol | 5.1.2.3 | BN3794_RS11095 | -
acyl-CoA dehydrogenase (butanoyl-CoA) | Butanoyl-CoA + FAD <=> crotonoyl-CoA(4-) + FADH2 | cytosol | 1.3.3.6, 1.3.8.1, 1.3.8.7 | BN3794_RS05495 or BN3794_RS10855 | -
(R)-3-Hydroxybutanoate:NAD+ oxidoreductase | (R)-3-hydroxybutyrate + NAD+ <=> Acetoacetate + H+ + NADH | cytosol | 1.1.1.30 | BN3794_RS07240 | -
glutaryl-CoA dehydrogenase | FAD + glutaryl-CoA(5-) + H+ => crotonoyl-CoA(4-) + CO2 + FADH2 | cytosol | 1.3.8.6 | BN3794_RS10855 or BN3794_RS05495 | -
Hydroxymethylglutaryl-CoA lyase | Hydroxymethylglutaryl-CoA => Acetoacetate + Acetyl-CoA | cytosol | 4.1.3.4 | BN3794_RS07155 or BN3794_RS00835 | -
malate decarboxylating oxidoreductase (decarboxylating) | D-Malate + NAD+ => CO2 + NADH + Pyruvate | cytosol | 1.1.1.83 | BN3794_RS05425 | -
(S,S)-Butane-2,3-diol:NAD+ oxidoreductase | (S,S)-2,3-Butanediol + NAD+ <=> (S)-Acetoin + H+ + NADH | cytosol | 1.1.1.76 | BN3794_RS13435 | -
succinate-semialdehyde dehydrogenase (NAD), reversible | H2O + NAD+ + Succinic semialdehyde <=> 2 H+ + NADH + Succinate | cytosol | 1.2.1.16, 1.2.1.24 | BN3794_RS06250 or BN3794_RS07505 | -

Genes: BN3794_RS11095, BN3794_RS05495, BN3794_RS10855, BN3794_RS07240, BN3794_RS07155, BN3794_RS00835, BN3794_RS05425, BN3794_RS13435, BN3794_RS06250, BN3794_RS07505